Organism: Solanum tuberosum
Source: MapMan bin assignment (Mercator4 v7, UniTato)

Genes assigned to this bin (1):
- Soltu.DM.04G022880

MapMan bin: 27 > 2 > 6 > 1
Identifier: 27.2.6.1
Parent bin: 27 > 2 > 6
